Nicotinate metabolism

Organism: Xenopus tropicalis
Source: Reactome R-XTR-196807; GO: nicotinate metabolic process (GO:1901847)

Inferred computationally, by protein orthology, from the curated human pathway; names of forms and residue numbers follow that pathway's proteins.

Part of: Metabolism of water-soluble vitamins and cofactors

References, PMID: 32595066, 14704851, 33353981

Steps, following the curated links (steps without a link are placed after those that make their inputs):

Step 1: NT5E:Zn2+ hydrolyses NAD+
Equation: NAD + H2O → NMN + Pi + 2 H+ + AMP
Takes place in: extracellular region
Catalysed by: NT5E:Zn2+ dimer [plasma membrane], 5'-nucleotidase activity (EC 3.1.3.5)
Where:
  NT5E:Zn2+ dimer = complex of 2 NT5E, 2 Zn2+
References, PMID: 21933152, 1637327, 2129526

Step 2: NR + ATP(4-) => NMN + ADP(3-) + H+
Equation: ATP + NR → ADP + H+ + NMN
Takes place in: cytosol
Catalysed by: NMRK1, ribosylnicotinamide kinase activity (EC 2.7.1.22)
Where:
  NR = N-ribosylnicotinamide
References, PMID: 19531469, 17914902, 15137942, 21504897, 33353981, 8809081

Step 3: NT5E:Zn2+ hydrolyses NMN
Equation: NMN + H2O → NR + Pi
Takes place in: extracellular region
Catalysed by: NT5E:Zn2+ dimer [plasma membrane], 5'-nucleotidase activity (EC 3.1.3.5)
References, PMID: 21933152, 1637327, 2129526

Step 4: NR + ATP(4-) => NMN + ADP(3-) + H+
Equation: ATP + NR → ADP + H+ + NMN
Takes place in: cytosol
Catalysed by: NMRK2, ribosylnicotinamide kinase activity (EC 2.7.1.22)
References, PMID: 10613898, 19531469, 17914902, 15137942, 21504897, 33353981

Step 5: BST1 hydrolyzes NAD+ to yield NAM and ADP-ribose
Equation: NAD + H2O → ADP-ribose + H+ + NAM
Takes place in: extracellular region
Catalysed by: BST1 dimer [plasma membrane], NAD+ nucleosidase activity, cyclic ADP-ribose generating (EC 3.2.2.6)
Where:
  ADP-ribose = ADP-D-ribose(2-)
  NAM = nicotinamide
  BST1 dimer = complex of 2 BST1
References, PMID: 11866528

Step 6: NAMPT transfers PRIB to NAM to form NAMN
Equation: NAM + H+ + PRPP → PPi + NAMN
Takes place in: cytosol
Catalysed by: NAMPT, nicotinamide phosphoribosyltransferase activity (EC 2.4.2.12)
Where:
  PRPP = 5-O-phosphonato-alpha-D-ribofuranosyl diphosphate(5-)
  NAMN = nicotinate D-ribonucleotide(2-)
References, PMID: 15381699, 8289818

Step 7: NNMT transfers CH3 from SAM to NAM to form MNA
Equation: NAM + SAM → MNA + SAH
Takes place in: cytosol
Catalysed by: NNMT (pnmt.2), nicotinamide N-methyltransferase activity (EC 2.1.1.1)
Where:
  SAM = S-adenosyl-L-methionine zwitterion
  MNA = 1-methylnicotinamide
  SAH = S-adenosyl-L-homocysteine zwitterion
References, PMID: 17641676, 8182091, 24717514, 8575745

Step 8: Amidation of deamino-NAD+ to NAD+
Equation: L-Gln + H2O + ATP + NAAD → H+ + AMP + PPi + L-Glu + NAD
Takes place in: cytosol
Catalysed by: NADSYN1 hexamer, NAD+ synthase (glutamine-hydrolyzing) activity (EC 6.3.5.1)
Where:
  L-Gln = L-glutamine zwitterion
  NAAD = deamido-NAD(2-)
  L-Glu = L-glutamate(1-)
  NADSYN1 hexamer = complex of 6 NADSYN1
References, PMID: 12547821
Next: step 9

Step 9: NAD+ is phosphorylated to NADP+
Equation: ATP + NAD → ADP + H+ + NADP+
Takes place in: cytosol
Catalysed by: NADK:Zn2+ tetramer, NAD+ kinase activity (EC 2.7.1.23)
Where:
  NADK:Zn2+ tetramer = complex of 4 NADK, Zn2+
References, PMID: 11594753

Step 10: NAR + ATP(4-) => NAMN + ADP(3-) + H+
Equation: NAR + ATP → ADP + H+ + NAMN
Takes place in: cytosol
Catalysed by: NMRK1, nicotinate riboside kinase activity (EC 2.7.1.173)
Where:
  NAR = D-ribosylnicotinate
References, PMID: 19531469, 17914902, 21504897

Step 11: CARKD dehydrates S-NAD(P)HX to NADPH
Equation: S-NADPHX + ATP → Pi + 3 H+ + ADP + NADPH
Takes place in: mitochondrial matrix
Catalysed by: CARKD (naxd), ATP-dependent NAD(P)H-hydrate dehydratase activity (EC 4.2.1.93)
Where:
  S-NADPHX = (S)-NADHX(2-)
References, PMID: 21994945

Step 12: NUDT12 hydrolyses NADH to NMNH
Equation: NADH + H2O → 2 H+ + NMNH + AMP
Takes place in: peroxisomal matrix
Catalysed by: NUDT12, NADH pyrophosphatase activity (EC 3.6.1.22)
References, PMID: 12790796

Step 13: acetate(out) + 2 Na(+)(out) = acetate(in) + 2 Na(+)(in)
Equation: 2 Na+ [extracellular region] + monocarboxylates transported by SLC5A8 [extracellular region] → monocarboxylates transported by SLC5A8 [cytosol] + 2 Na+ [cytosol]
Catalysed by: SLC5A8 [plasma membrane], monocarboxylic acid transmembrane transporter activity
Where:
  monocarboxylates transported by SLC5A8 = any of LACT, CH3COO-, BUT, C2H5COO-, PYR, NCA
  LACT = (S)-lactic acid
  CH3COO- = acetic acid
  BUT = butyrate
  C2H5COO- = propionic acid
  PYR = pyruvate
  NCA = nicotinate
References, PMID: 14966140, 15090606, 33353981
Follows, from another pathway: SLC22A12 exchanges extracellular urate for cytosolic LACT (in Organic anion transport by SLC22 transporters); lactate + H+ [cytosol] <=> lactate + H+ [extracellular] (in Proton-coupled monocarboxylate transport)
Leads on, in another pathway, to: SLC22A12 exchanges extracellular urate for cytosolic LACT (in Organic anion transport by SLC22 transporters)

Step 14: NAR + ATP(4-) => NAMN + ADP(3-) + H+
Equation: NAR + ATP → ADP + H+ + NAMN
Takes place in: cytosol
Catalysed by: NMRK2, nicotinate riboside kinase activity (EC 2.7.1.173)
References, PMID: 10613898, 19531469, 17914902, 21504897

Step 15: SLC22A13 exchanges extracellular NCA for cytosolic urate
Equation: urate [cytosol] + NCA [extracellular region] → NCA [cytosol] + urate [extracellular region]
Catalysed by: SLC22A13 [plasma membrane], nicotinate transmembrane transporter activity
Where:
  urate = 7,9-dihydro-1H-purine-2,6,8(3H)-trione
References, PMID: 18411268

Step 16: QPRT transfers PRIB to QUIN to form NAMN
Equation: QUIN + 2 H+ + PRPP → PPi + CO2 + NAMN
Takes place in: cytosol
Catalysed by: QPRT, nicotinate-nucleotide diphosphorylase (carboxylating) activity (EC 2.4.2.19)
Where:
  QUIN = quinolinate(2-)
References, PMID: 9473669, 17868694

Step 17: NAD(+) + ATP => ADP + NADP(+) + H(+)
Equation: NAD + ATP → H+ + NADP+ + ADP
Takes place in: mitochondrial matrix
Catalysed by: NADK2 dimer, NAD+ kinase activity (EC 2.7.1.23)
Where:
  NADK2 dimer = complex of 2 NADK2
References, PMID: 23212377, 24847004

Step 18: RNLS:FAD oxidises dh-beta-NAD to NAD+
Equation: dh-beta-NAD + O2 + H+ → NAD + H2O2
Takes place in: extracellular region
Catalysed by: RNLS:FAD, oxidoreductase activity, acting on NAD(P)H (EC 1.6)
Where:
  dh-beta-NAD = any of 1,2-dh-beta-NAD, 1,6-dh-beta-NAD
  1,2-dh-beta-NAD = 2-hydro-beta-NAD(2-)
  1,6-dh-beta-NAD = 6-hydro-beta-NAD(2-)
  RNLS:FAD = complex of FAD, RNLS
References, PMID: 21699903, 25531177

Participating genes (15): bst1, nadk, nadk2, nadsyn1, nampt, naxd, nmrk1, nmrk2, nt5e, nudt12, pnmt.2, qprt, rnls, slc22a13, slc5a8